Peptidoglycan biosynthesis in Anaplasma marginale str. Florida

Class: Cell wall biogenesis. Proteins placed by automatic annotation (unreviewed entries).

Member: UDP-N-acetylmuramoyl-L-alanine--D-glutamate ligase (EC 6.3.2.9). Genes: murD (AMF_177, B9KHU6)
  UDP-N-acetyl-alpha-D-muramoyl-L-alanine + D-glutamate + ATP = UDP-N-acetyl-alpha-D-muramoyl-L-alanyl-D-glutamate + ADP + phosphate + H(+) [RHEA:16429]
Member: UDP-N-acetylmuramate--L-alanine ligase (EC 6.3.2.8). Genes: murC (AMF_010, B9KHE7)
  UDP-N-acetyl-alpha-D-muramate + L-alanine + ATP = UDP-N-acetyl-alpha-D-muramoyl-L-alanine + ADP + phosphate + H(+) [RHEA:23372]
Member: UDP-N-acetylmuramoyl-L-alanyl-D-glutamate--2,6-diaminopimelate ligase (EC 6.3.2.13). Genes: murE (AMF_208, B9KHX4)
  UDP-N-acetyl-alpha-D-muramoyl-L-alanyl-D-glutamate + meso-2,6-diaminopimelate + ATP = UDP-N-acetyl-alpha-D-muramoyl-L-alanyl-gamma-D-glutamyl-meso-2,6-diaminopimelate + ADP + phosphate + H(+) [RHEA:23676]
Member: UDP-N-acetylmuramoyl-tripeptide--D-alanyl-D-alanine ligase (EC 6.3.2.10). Genes: murF (AMF_599, B9KIY1)
  D-alanyl-D-alanine + UDP-N-acetyl-alpha-D-muramoyl-L-alanyl-gamma-D-glutamyl-meso-2,6-diaminopimelate + ATP = UDP-N-acetyl-alpha-D-muramoyl-L-alanyl-gamma-D-glutamyl-meso-2,6-diaminopimeloyl-D-alanyl-D-alanine + ADP + phosphate + H(+) [RHEA:28374]
Member: undecaprenyldiphospho-muramoylpentapeptide beta-N-acetylglucosaminyltransferase (EC 2.4.1.227). Genes: murG (AMF_344, B9KIA1)
  di-trans,octa-cis-undecaprenyl diphospho-N-acetyl-alpha-D-muramoyl-L-alanyl-D-glutamyl-meso-2,6-diaminopimeloyl-D-alanyl-D-alanine + UDP-N-acetyl-alpha-D-glucosamine = di-trans,octa-cis-undecaprenyl diphospho-[N-acetyl-alpha-D-glucosaminyl-(1->4)]-N-acetyl-alpha-D-muramoyl-L-alanyl-D-glutamyl-meso-2,6-diaminopimeloyl-D-alanyl-D-alanine + UDP + H(+) [RHEA:31227]
Other members. Genes: dacA (AMF_824, B9KGV1), mviN (AMF_929, B9KH47)
